Photosynthesis > photophosphorylation > chlororespiration > NADH dehydrogenase-like (NDH) complex > assembly and maintenance > assembly factor (CRR41)
Chenopodium quinoa, MapMan bin assignment (MapMan store resource 546)

Identifier: 1.1.8.1.6.8
Parent bin: Photosynthesis > photophosphorylation > chlororespiration > NADH dehydrogenase-like (NDH) complex > assembly and maintenance

Genes assigned to this bin (2):
- aur62015645-ra
- aur62020554-ra
